Organism: Clostridium oryzae. Proteins placed by automatic annotation (unreviewed entries).

Member: glycine hydroxymethyltransferase (EC 2.1.2.1). Genes: glyA (CLORY_11040, A0A1V4IUI7)
  (6R)-5,10-methylene-5,6,7,8-tetrahydrofolate + glycine + H2O = (6S)-5,6,7,8-tetrahydrofolate + L-serine [RHEA:15481]
Member: methylenetetrahydrofolate reductase (NADH) (EC 1.5.1.54); methylenetetrahydrofolate reductase [NAD(P)H] (EC 1.5.1.20). Genes: metF (CLORY_33440, A0A1V4II32)
  (6S)-5-methyl-5,6,7,8-tetrahydrofolate + NAD(+) = (6R)-5,10-methylene-5,6,7,8-tetrahydrofolate + NADH + H(+) [RHEA:19821]
Member: formate--tetrahydrofolate ligase (EC 6.3.4.3). Genes: fhs (CLORY_24600, A0A1V4IMR2)
  (6S)-5,6,7,8-tetrahydrofolate + formate + ATP = (6R)-10-formyltetrahydrofolate + ADP + phosphate [RHEA:20221]
Member: methenyltetrahydrofolate cyclohydrolase (EC 3.5.4.9); methylenetetrahydrofolate dehydrogenase (NADP(+)) (EC 1.5.1.5). Genes: folD (CLORY_12840, A0A1V4IT52)
  (6R)-5,10-methenyltetrahydrofolate + H2O = (6R)-10-formyltetrahydrofolate + H(+) [RHEA:23700]
  (6R)-5,10-methylene-5,6,7,8-tetrahydrofolate + NADP(+) = (6R)-5,10-methenyltetrahydrofolate + NADPH [RHEA:22812]

Pathway: tetrahydrofolate interconversion (one-carbon metabolism) in Clostridium oryzae.
